# Vitamin B6 metabolism - Leptospirillum sp. Group II
KEGG pathway leg00750
Organism: Leptospirillum sp. Group II (Prokaryotes > Bacteria > Nitrospirota > Leptospirillum)
Derived from the reference map by orthology, which does not show that the pathway is active here.
Class: Metabolism > Metabolism of cofactors and vitamins

[Reactions]
- O-Phospho-4-hydroxy-L-threonine => 2-Amino-3-oxo-4-phosphonooxybutyrate. O-Phospho-4-hydroxy-L-threonine + NAD+ <=> 2-Amino-3-oxo-4-phosphonooxybutyrate + NADH + H+ (R05681, EC 1.1.1.262). Catalysed by 4-hydroxythreonine-4-phosphate dehydrogenase: ABH19_09140.
- 2-Amino-3-oxo-4-phosphonooxybutyrate => 3-Amino-2-oxopropyl phosphate. 2-Amino-3-oxo-4-phosphonooxybutyrate <=> 3-Amino-2-oxopropyl phosphate + CO2 (R07406, EC 1.1.1.262). Catalysed by 4-hydroxythreonine-4-phosphate dehydrogenase: ABH19_09140.
- 3-Amino-2-oxopropyl phosphate => Pyridoxine phosphate. 3-Amino-2-oxopropyl phosphate + 1-Deoxy-D-xylulose 5-phosphate <=> Pyridoxine phosphate + Orthophosphate + 2 H2O (R05838, EC 2.6.99.2). Catalysed by pyridoxine 5-phosphate synthase: ABH19_08355.
- O-Phospho-4-hydroxy-L-threonine => 4-Hydroxy-L-threonine. O-Phospho-4-hydroxy-L-threonine + H2O <=> 4-Hydroxy-L-threonine + Orthophosphate (R05086, EC 4.2.3.1). Catalysed by threonine synthase: ABH19_07035, ABH19_09225.
